A KEGG organism pathway
Organism: Fusarium verticillioides (Eukaryotes > Fungi > Ascomycetes > Sordariomycetes)
Genes are placed on KEGG's reference pathway by orthology. The organism may not use every step.

## Reactions
- Globotriaosylceramide => Lactosylceramide. H2O + Globotriaosylceramide <=> D-Galactose + Lactosylceramide (R05961, EC 3.2.1.22). Catalysed by alpha-galactosidase: FVEG_00004, FVEG_07518, FVEG_07716, FVEG_09872, FVEG_12289, FVEG_13077.
- Globoside => Globotriaosylceramide. H2O + Globoside <=> N-Acetyl-D-galactosamine + Globotriaosylceramide (R05963, EC 3.2.1.52). Catalysed by hexosaminidase: FVEG_01414, FVEG_09934, FVEG_11647.

The pathway described above: Glycosphingolipid biosynthesis - globo and isoglobo series - Fusarium verticillioides
KEGG pathway fvr00603
Class: Metabolism > Glycan biosynthesis and metabolism
